Clusters of the STRING functional association network
Organism: Trichodesmium erythraeum

Mixed, incl. Flavin reductase like domain, and Ycf66 protein N-terminus: Tery_0034 (KEGG: ana:all4101 hypothetical protein); Tery_0302 (PFAM: beta-lactamase-like flavin reductase-like, FMN-binding flavodoxi); Tery_0770 (PFAM: beta-lactamase-like flavin reductase-like, FMN-binding flavodoxi); Tery_1118 (KEGG: ava:Ava_0785 hypothetical protein); Tery_3709 (KEGG: ana:alr0942 hypothetical protein); Tery_3744 (KEGG: ana:alr2543 hypothetical protein)
Mostly uncharacterized, incl. Heavy-metal-associated domain, and Ubiquinone and other terpenoid-quinone biosynthesis: Tery_0761 (KEGG: ava:Ava_2920 hypothetical protein); Tery_1122 (PFAM: Abortive infection protein); Tery_1146 (KEGG: syf:Synpcc7942_1975 hypothetical protein); Tery_1147 (KEGG: ava:Ava_0556 hypothetical protein); Tery_1148 (Hypothetical protein); Tery_1154 (KEGG: ana:all2546 hypothetical protein); Tery_1155 (KEGG: ava:Ava_0479 hypothetical protein); Tery_1159 (KEGG: ana:all4790 hypothetical protein); Tery_1163 (KEGG: ava:Ava_4586 hypothetical protein); Tery_1307 (TIGRFAM: ATPase, P-type (transporting), HAD superfamily, subfamily IC ); Tery_1534 (PFAM: transglutaminase-like); Tery_1562 (Heavy metal translocating P-type ATPase); Tery_1715 (PFAM: NAD-dependent epimerase/dehydratase Male sterility-like); Tery_1767 (KEGG: ana:asr2896 hypothetical protein); Tery_1802 (Tocopherol cyclase); Tery_1807 (PFAM: alpha/beta hydrolase fold); Tery_1908 (KEGG: ava:Ava_0174 hypothetical protein); Tery_2220 (KEGG: ava:Ava_3220 hypothetical protein); Tery_2287 (TspO and MBR like proteins); Tery_2426 (KEGG: syn:ssl3549 hypothetical protein); Tery_2463 (KEGG: ana:asl0639 hypothetical protein); Tery_2615 (KEGG: ava:Ava_1832 hypothetical protein); Tery_2644 (KEGG: ana:all1756 hypothetical protein); Tery_2891 (KEGG: ana:asr0064 hypothetical protein); sbcD (Nuclease SbcCD, D subunit); Tery_3015 (PFAM: single-stranded nucleic acid binding R3H); Tery_3456 (KEGG: ava:Ava_1650 hypothetical protein); Tery_3663 (PFAM: alpha/beta hydrolase fold); sbcC (Exonuclease SbcC); Tery_3881 (Homogentisate phytyltransferase); Tery_3884 (Methyltransferase type 11); Tery_3953 (KEGG: ava:Ava_0202 hypothetical protein); Tery_4087 (KEGG: ana:alr2346 hypothetical protein); Tery_4168 (Hypothetical protein); Tery_4182 (KEGG: ava:Ava_4666 4-hydroxyphenylpyruvate dioxygenase); Tery_4300 (KEGG: gvi:gsr4132 hypothetical protein); Tery_4315 (PFAM: Saccharopine dehydrogenase); Tery_4540 (KEGG: syn:ssr2130 hypothetical protein); Tery_4659 (TIGRFAM: conserved hypothetical protein); Tery_4694 (KEGG: syn:slr1568 hypothetical protein); Tery_4714 (KEGG: ana:all4295 hypothetical protein); Tery_4844 (PFAM: protein of unknown function DUF87); Tery_4881 (PFAM: Heavy metal transport/detoxification protein); Tery_5072 (KEGG: ana:all0119 hypothetical protein)
Mostly uncharacterized, incl. Heavy-metal-associated domain, and Protein of unknown function DUF4327: Tery_0761 (KEGG: ava:Ava_2920 hypothetical protein); Tery_1122 (PFAM: Abortive infection protein); Tery_1146 (KEGG: syf:Synpcc7942_1975 hypothetical protein); Tery_1147 (KEGG: ava:Ava_0556 hypothetical protein); Tery_1148 (Hypothetical protein); Tery_1154 (KEGG: ana:all2546 hypothetical protein); Tery_1155 (KEGG: ava:Ava_0479 hypothetical protein); Tery_1159 (KEGG: ana:all4790 hypothetical protein); Tery_1163 (KEGG: ava:Ava_4586 hypothetical protein); Tery_1307 (TIGRFAM: ATPase, P-type (transporting), HAD superfamily, subfamily IC ); Tery_1534 (PFAM: transglutaminase-like); Tery_1562 (Heavy metal translocating P-type ATPase); Tery_1715 (PFAM: NAD-dependent epimerase/dehydratase Male sterility-like); Tery_1767 (KEGG: ana:asr2896 hypothetical protein); Tery_1908 (KEGG: ava:Ava_0174 hypothetical protein); Tery_2220 (KEGG: ava:Ava_3220 hypothetical protein); Tery_2287 (TspO and MBR like proteins); Tery_2426 (KEGG: syn:ssl3549 hypothetical protein); Tery_2463 (KEGG: ana:asl0639 hypothetical protein); Tery_2615 (KEGG: ava:Ava_1832 hypothetical protein); Tery_2891 (KEGG: ana:asr0064 hypothetical protein); sbcD (Nuclease SbcCD, D subunit); Tery_3015 (PFAM: single-stranded nucleic acid binding R3H); sbcC (Exonuclease SbcC); Tery_3953 (KEGG: ava:Ava_0202 hypothetical protein); Tery_4087 (KEGG: ana:alr2346 hypothetical protein); Tery_4168 (Hypothetical protein); Tery_4300 (KEGG: gvi:gsr4132 hypothetical protein); Tery_4540 (KEGG: syn:ssr2130 hypothetical protein); Tery_4659 (TIGRFAM: conserved hypothetical protein); Tery_4694 (KEGG: syn:slr1568 hypothetical protein); Tery_4714 (KEGG: ana:all4295 hypothetical protein); Tery_4844 (PFAM: protein of unknown function DUF87); Tery_4881 (PFAM: Heavy metal transport/detoxification protein); Tery_5072 (KEGG: ana:all0119 hypothetical protein)
Mostly uncharacterized, incl. Protein of unknown function DUF4327, and Exonuclease: Tery_0761 (KEGG: ava:Ava_2920 hypothetical protein); Tery_1122 (PFAM: Abortive infection protein); Tery_1154 (KEGG: ana:all2546 hypothetical protein); Tery_1155 (KEGG: ava:Ava_0479 hypothetical protein); Tery_1159 (KEGG: ana:all4790 hypothetical protein); Tery_1163 (KEGG: ava:Ava_4586 hypothetical protein); Tery_1534 (PFAM: transglutaminase-like); Tery_1715 (PFAM: NAD-dependent epimerase/dehydratase Male sterility-like); Tery_1767 (KEGG: ana:asr2896 hypothetical protein); Tery_1908 (KEGG: ava:Ava_0174 hypothetical protein); Tery_2220 (KEGG: ava:Ava_3220 hypothetical protein); Tery_2287 (TspO and MBR like proteins); Tery_2426 (KEGG: syn:ssl3549 hypothetical protein); Tery_2463 (KEGG: ana:asl0639 hypothetical protein); Tery_2615 (KEGG: ava:Ava_1832 hypothetical protein); Tery_2891 (KEGG: ana:asr0064 hypothetical protein); sbcD (Nuclease SbcCD, D subunit); Tery_3015 (PFAM: single-stranded nucleic acid binding R3H); sbcC (Exonuclease SbcC); Tery_3953 (KEGG: ava:Ava_0202 hypothetical protein); Tery_4087 (KEGG: ana:alr2346 hypothetical protein); Tery_4168 (Hypothetical protein); Tery_4300 (KEGG: gvi:gsr4132 hypothetical protein); Tery_4540 (KEGG: syn:ssr2130 hypothetical protein); Tery_4659 (TIGRFAM: conserved hypothetical protein); Tery_4694 (KEGG: syn:slr1568 hypothetical protein); Tery_4714 (KEGG: ana:all4295 hypothetical protein); Tery_4844 (PFAM: protein of unknown function DUF87); Tery_5072 (KEGG: ana:all0119 hypothetical protein)
Mostly uncharacterized, incl. Protein of unknown function DUF4327, and Peptide binding: Tery_0761 (KEGG: ava:Ava_2920 hypothetical protein); Tery_1122 (PFAM: Abortive infection protein); Tery_1154 (KEGG: ana:all2546 hypothetical protein); Tery_1155 (KEGG: ava:Ava_0479 hypothetical protein); Tery_1159 (KEGG: ana:all4790 hypothetical protein); Tery_1534 (PFAM: transglutaminase-like); Tery_1715 (PFAM: NAD-dependent epimerase/dehydratase Male sterility-like); Tery_1767 (KEGG: ana:asr2896 hypothetical protein); Tery_1908 (KEGG: ava:Ava_0174 hypothetical protein); Tery_2220 (KEGG: ava:Ava_3220 hypothetical protein); Tery_2287 (TspO and MBR like proteins); Tery_2426 (KEGG: syn:ssl3549 hypothetical protein); Tery_2463 (KEGG: ana:asl0639 hypothetical protein); Tery_2891 (KEGG: ana:asr0064 hypothetical protein); Tery_3953 (KEGG: ava:Ava_0202 hypothetical protein); Tery_4087 (KEGG: ana:alr2346 hypothetical protein); Tery_4168 (Hypothetical protein); Tery_4300 (KEGG: gvi:gsr4132 hypothetical protein); Tery_4540 (KEGG: syn:ssr2130 hypothetical protein); Tery_4659 (TIGRFAM: conserved hypothetical protein); Tery_4694 (KEGG: syn:slr1568 hypothetical protein); Tery_4714 (KEGG: ana:all4295 hypothetical protein); Tery_5072 (KEGG: ana:all0119 hypothetical protein)
Initiation factor, and K Homology domain, type 2: rpsJ (SSU ribosomal protein S10P); infA (Bacterial translation initiation factor 1 (bIF-1)); rpsC (SSU ribosomal protein S3P); rplD (LSU ribosomal protein L4P); infB (Bacterial translation initiation factor 2 (bIF-2))
Mostly uncharacterized, incl. Protein of unknown function DUF4327, and Peptide binding: Tery_1122 (PFAM: Abortive infection protein); Tery_1159 (KEGG: ana:all4790 hypothetical protein); Tery_1534 (PFAM: transglutaminase-like); Tery_1715 (PFAM: NAD-dependent epimerase/dehydratase Male sterility-like); Tery_1908 (KEGG: ava:Ava_0174 hypothetical protein); Tery_2220 (KEGG: ava:Ava_3220 hypothetical protein); Tery_2287 (TspO and MBR like proteins); Tery_2426 (KEGG: syn:ssl3549 hypothetical protein); Tery_2463 (KEGG: ana:asl0639 hypothetical protein); Tery_2891 (KEGG: ana:asr0064 hypothetical protein); Tery_3953 (KEGG: ava:Ava_0202 hypothetical protein); Tery_4168 (Hypothetical protein); Tery_4300 (KEGG: gvi:gsr4132 hypothetical protein); Tery_4659 (TIGRFAM: conserved hypothetical protein); Tery_4694 (KEGG: syn:slr1568 hypothetical protein); Tery_4714 (KEGG: ana:all4295 hypothetical protein); Tery_5072 (KEGG: ana:all0119 hypothetical protein)
Mixed, incl. Bacterial SH3 domain, and Protein of unknown function DUF4327: Tery_1159 (KEGG: ana:all4790 hypothetical protein); Tery_1908 (KEGG: ava:Ava_0174 hypothetical protein); Tery_2463 (KEGG: ana:asl0639 hypothetical protein); Tery_4694 (KEGG: syn:slr1568 hypothetical protein); Tery_4714 (KEGG: ana:all4295 hypothetical protein); Tery_5072 (KEGG: ana:all0119 hypothetical protein)
Mixed, incl. TspO/MBR family, and Protein of unknown function DUF4327: Tery_2220 (KEGG: ava:Ava_3220 hypothetical protein); Tery_2287 (TspO and MBR like proteins); Tery_2426 (KEGG: syn:ssl3549 hypothetical protein); Tery_2891 (KEGG: ana:asr0064 hypothetical protein); Tery_4168 (Hypothetical protein)
Exonuclease, and DNA duplex unwinding: Tery_1163 (KEGG: ava:Ava_4586 hypothetical protein); Tery_2615 (KEGG: ava:Ava_1832 hypothetical protein); sbcD (Nuclease SbcCD, D subunit); sbcC (Exonuclease SbcC); Tery_4844 (PFAM: protein of unknown function DUF87)
Ubiquinone and other terpenoid-quinone biosynthesis: Tery_1802 (Tocopherol cyclase); Tery_3881 (Homogentisate phytyltransferase); Tery_3884 (Methyltransferase type 11); Tery_4182 (KEGG: ava:Ava_4666 4-hydroxyphenylpyruvate dioxygenase); Tery_4315 (PFAM: Saccharopine dehydrogenase)
Mostly uncharacterized, incl. DICT domain, and Cyclic phosphodiesterase: Tery_0186 (KEGG: ava:Ava_4865 hypothetical protein); Tery_0211 (KEGG: ava:Ava_1391 hypothetical protein); Tery_0603 (KEGG: ava:Ava_2755 hypothetical protein); Tery_0638 (KEGG: ana:alr4309 hypothetical protein); Tery_0890 (PFAM: protein of unknown function DUF540); Tery_1139 (KEGG: ava:Ava_2005 hypothetical protein); Tery_1836 (PFAM: peptidase M10A and M12B, matrixin and adamalysin); Tery_2012 (KEGG: ava:Ava_3611 peptidase C14, caspase catalytic subunit P20); Tery_2457 (KEGG: ava:Ava_3754 hypothetical protein); Tery_2712 (KEGG: ava:Ava_2689 hypothetical protein); Tery_2736 (KEGG: ana:asl3851 hypothetical protein); Tery_2758 (KEGG: ava:Ava_4368 hypothetical protein); Tery_3255 (KEGG: ava:Ava_1696 hypothetical protein); Tery_3477 (PFAM: glycosyl transferase, family 39); Tery_4285 (KEGG: cya:CYA_0366 hypothetical protein); Tery_4298 (Putative sensor protein); Tery_4353 (KEGG: syf:Synpcc7942_1732 hypothetical protein)
Mostly uncharacterized, incl. DICT domain, and Protein of unknown function DUF2993: Tery_0186 (KEGG: ava:Ava_4865 hypothetical protein); Tery_0603 (KEGG: ava:Ava_2755 hypothetical protein); Tery_0638 (KEGG: ana:alr4309 hypothetical protein); Tery_1139 (KEGG: ava:Ava_2005 hypothetical protein); Tery_1836 (PFAM: peptidase M10A and M12B, matrixin and adamalysin); Tery_2712 (KEGG: ava:Ava_2689 hypothetical protein); Tery_2736 (KEGG: ana:asl3851 hypothetical protein); Tery_3255 (KEGG: ava:Ava_1696 hypothetical protein); Tery_3477 (PFAM: glycosyl transferase, family 39); Tery_4285 (KEGG: cya:CYA_0366 hypothetical protein); Tery_4298 (Putative sensor protein); Tery_4353 (KEGG: syf:Synpcc7942_1732 hypothetical protein)
Mixed, incl. Lysylphosphatidylglycerol synthase TM region, and Protein of unknown function DUF4079: Tery_0603 (KEGG: ava:Ava_2755 hypothetical protein); Tery_0638 (KEGG: ana:alr4309 hypothetical protein); Tery_2712 (KEGG: ava:Ava_2689 hypothetical protein); Tery_2736 (KEGG: ana:asl3851 hypothetical protein); Tery_3477 (PFAM: glycosyl transferase, family 39)
Mixed, incl. Peptidase, metallopeptidase, and DNA duplex unwinding: Tery_0186 (KEGG: ava:Ava_4865 hypothetical protein); Tery_1139 (KEGG: ava:Ava_2005 hypothetical protein); Tery_1836 (PFAM: peptidase M10A and M12B, matrixin and adamalysin); Tery_3255 (KEGG: ava:Ava_1696 hypothetical protein); Tery_4353 (KEGG: syf:Synpcc7942_1732 hypothetical protein)
Mixed, incl. Cyclic phosphodiesterase, and Sulfate transmembrane transport: Tery_0211 (KEGG: ava:Ava_1391 hypothetical protein); Tery_0890 (PFAM: protein of unknown function DUF540); Tery_2012 (KEGG: ava:Ava_3611 peptidase C14, caspase catalytic subunit P20); Tery_2457 (KEGG: ava:Ava_3754 hypothetical protein); Tery_2758 (KEGG: ava:Ava_4368 hypothetical protein)
PmbA/TldA metallopeptidase domain 1, and L-aspartate oxidase: Tery_0190 (KEGG: ana:all0405 hypothetical protein); Tery_0260 (KEGG: ava:Ava_4400 hypothetical protein); Tery_0575 (KEGG: gvi:gll1515 hypothetical protein); Tery_1106 (PFAM: peptidase U62, modulator of DNA gyrase); Tery_4727 (PFAM: peptidase U62, modulator of DNA gyrase)
Mostly uncharacterized, incl. NB-ARC, and Double zinc ribbon: Tery_0040 (KEGG: ana:all0403 hypothetical protein); Tery_0234 (Redoxin); Tery_0440 (PFAM: Cupin 2, conserved barrel); Tery_0518 (KEGG: ava:Ava_0888 hypothetical protein); Tery_0534 (PFAM: Forkhead-associated); Tery_0590 (KEGG: gvi:glr1965 WD-repeat protein); Tery_0732 (KEGG: ava:Ava_4801 hypothetical protein); Tery_1244 (PFAM: von Willebrand factor, type A); Tery_1440 (KEGG: ana:alr7129 WD-repeat protein); Tery_1469 (Conserved hypothetical protein); Tery_1554 (Conserved hypothetical protein); Tery_1598 (PFAM: 2',5' RNA ligase); Tery_1599 (KEGG: ava:Ava_4419 hypothetical protein); Tery_1828 (PFAM: Extracellular ligand-binding receptor); Tery_2114 (KEGG: ana:alr7129 WD-repeat protein); Tery_2190 (KEGG: ana:all2062 hypothetical protein); Tery_2309 (KEGG: ava:Ava_4409 hypothetical protein); Tery_2581 (KEGG: ava:Ava_2650 hypothetical protein); Tery_2716 (KEGG: ana:alr3388 hypothetical protein); Tery_2808 (KEGG: ana:alr2800 WD-repeat protein); Tery_2826 (KEGG: gvi:glr2821 WD-repeat protein); Tery_3356 (KEGG: ava:Ava_0863 hypothetical protein); Tery_3473 (KEGG: ava:Ava_0779 hypothetical protein); Tery_3519 (KEGG: ana:alr1959 hypothetical protein); Tery_3687 (PFAM: protein of unknown function DUF1092); Tery_4090 (KEGG: ava:Ava_1276 hypothetical protein); Tery_4170 (PFAM: NUDIX hydrolase); Tery_4171 (KEGG: ava:Ava_2702 hypothetical protein); Tery_4460 (PFAM: TPR repeat); Tery_4878 (KEGG: ava:Ava_4458 hypothetical protein)
Mixed, incl. NB-ARC, and Double zinc ribbon: Tery_0440 (PFAM: Cupin 2, conserved barrel); Tery_0518 (KEGG: ava:Ava_0888 hypothetical protein); Tery_0534 (PFAM: Forkhead-associated); Tery_0590 (KEGG: gvi:glr1965 WD-repeat protein); Tery_0732 (KEGG: ava:Ava_4801 hypothetical protein); Tery_1244 (PFAM: von Willebrand factor, type A); Tery_1440 (KEGG: ana:alr7129 WD-repeat protein); Tery_1469 (Conserved hypothetical protein); Tery_1554 (Conserved hypothetical protein); Tery_1828 (PFAM: Extracellular ligand-binding receptor); Tery_2114 (KEGG: ana:alr7129 WD-repeat protein); Tery_2190 (KEGG: ana:all2062 hypothetical protein); Tery_2309 (KEGG: ava:Ava_4409 hypothetical protein); Tery_2581 (KEGG: ava:Ava_2650 hypothetical protein); Tery_2716 (KEGG: ana:alr3388 hypothetical protein); Tery_2808 (KEGG: ana:alr2800 WD-repeat protein); Tery_2826 (KEGG: gvi:glr2821 WD-repeat protein); Tery_3356 (KEGG: ava:Ava_0863 hypothetical protein); Tery_3473 (KEGG: ava:Ava_0779 hypothetical protein); Tery_3519 (KEGG: ana:alr1959 hypothetical protein); Tery_3687 (PFAM: protein of unknown function DUF1092); Tery_4090 (KEGG: ava:Ava_1276 hypothetical protein); Tery_4460 (PFAM: TPR repeat); Tery_4878 (KEGG: ava:Ava_4458 hypothetical protein)
Mixed, incl. AAA domain, and NB-ARC domain: Tery_0590 (KEGG: gvi:glr1965 WD-repeat protein); Tery_1440 (KEGG: ana:alr7129 WD-repeat protein); Tery_1469 (Conserved hypothetical protein); Tery_2114 (KEGG: ana:alr7129 WD-repeat protein); Tery_2190 (KEGG: ana:all2062 hypothetical protein); Tery_2808 (KEGG: ana:alr2800 WD-repeat protein); Tery_3519 (KEGG: ana:alr1959 hypothetical protein); Tery_4090 (KEGG: ava:Ava_1276 hypothetical protein); Tery_4460 (PFAM: TPR repeat); Tery_4878 (KEGG: ava:Ava_4458 hypothetical protein)
Mixed, incl. Double zinc ribbon, and Plasma membrane-derived thylakoid membrane: Tery_1469 (Conserved hypothetical protein); Tery_2190 (KEGG: ana:all2062 hypothetical protein); Tery_3519 (KEGG: ana:alr1959 hypothetical protein); Tery_4090 (KEGG: ava:Ava_1276 hypothetical protein); Tery_4878 (KEGG: ava:Ava_4458 hypothetical protein)
Mixed, incl. RmlC-like cupin domain superfamily, and Tab2-like: Tery_0440 (PFAM: Cupin 2, conserved barrel); Tery_0518 (KEGG: ava:Ava_0888 hypothetical protein); Tery_0732 (KEGG: ava:Ava_4801 hypothetical protein); Tery_1554 (Conserved hypothetical protein); Tery_1828 (PFAM: Extracellular ligand-binding receptor); Tery_2309 (KEGG: ava:Ava_4409 hypothetical protein); Tery_2581 (KEGG: ava:Ava_2650 hypothetical protein); Tery_2716 (KEGG: ana:alr3388 hypothetical protein); Tery_3356 (KEGG: ava:Ava_0863 hypothetical protein); Tery_3473 (KEGG: ava:Ava_0779 hypothetical protein); Tery_3687 (PFAM: protein of unknown function DUF1092)
Mixed, incl. Retropepsin-like domain, bacterial, and Protein of unknown function DUF3038: Tery_0732 (KEGG: ava:Ava_4801 hypothetical protein); Tery_1554 (Conserved hypothetical protein); Tery_2309 (KEGG: ava:Ava_4409 hypothetical protein); Tery_2581 (KEGG: ava:Ava_2650 hypothetical protein); Tery_3356 (KEGG: ava:Ava_0863 hypothetical protein)
Carotenoid biosynthesis: Tery_1762 (KEGG: ana:alr3524 hypothetical protein); Tery_2111 (TIGRFAM: glycosyltransferase, MGT family); Tery_2925 (PFAM: fatty acid desaturase); Tery_3574 (PFAM: Rieske [2Fe-2S] region); Tery_3577 (UDP-galactopyranose mutase)
Mostly uncharacterized, incl. tRNA wobble uridine modification, and Winged helix DNA-binding domain superfamily: Tery_0072 (PFAM: HEAT domain containing protein PBS lyase HEAT-like repeat); Tery_0281 (PFAM: alpha/beta hydrolase fold); Tery_0323 (KEGG: ana:all2736 hypothetical protein); Tery_0636 (KEGG: ava:Ava_B0313 hypothetical protein); Tery_0643 (KEGG: ava:Ava_4219 hypothetical protein); Tery_0676 (KEGG: ava:Ava_1264 hypothetical protein); Tery_0881 (PFAM: nuclease (SNase-like)); Tery_1066 (KEGG: syn:slr0554 hypothetical protein); Tery_1337 (FHA domain containing protein); Tery_1403 (PFAM: TPR repeat); Tery_1600 (KEGG: ana:all1164 hypothetical protein); Tery_1601 (KEGG: ana:all1163 hypothetical protein); Tery_1663 (Putative transcriptional regulator, Crp/Fnr family); Tery_1820 (KEGG: ana:asr0243 hypothetical protein); Tery_1848 (KEGG: syn:ssr2060 hypothetical protein); Tery_1931 (Conserved hypothetical protein); Tery_1932 (PFAM: phosphoadenosine phosphosulfate reductase); Tery_1933 (Conserved hypothetical protein); Tery_1942 (PFAM: helicase-like type III restriction enzyme, res subunit DEAD/DEAH); Tery_2018 (PFAM: FAD dependent oxidoreductase); Tery_2121 (KEGG: syn:sll1150 hypothetical protein); Tery_2127 (PFAM: Phosphoglycerate mutase); Tery_2128 (Hypothetical protein); Tery_2148 (Conserved hypothetical protein); Tery_2151 (KEGG: ava:Ava_2201 hypothetical protein); Tery_2152 (KEGG: ava:Ava_2200 hypothetical protein); Tery_2195 (KEGG: ava:Ava_3523 hypothetical protein); Tery_2196 (PFAM: peptidase S8 and S53, subtilisin, kexin, sedolisin); Tery_2245 (KEGG: ava:Ava_3631 hypothetical protein); Tery_2289 (KEGG: ava:Ava_1245 hypothetical protein); Tery_2372 (KEGG: ana:all3530 hypothetical protein); Tery_2380 (PFAM: GTP-binding protein, HSR1-related); Tery_2404 (PFAM: protein of unknown function DUF218); Tery_2564 (PFAM: Penicillinase repressor); Tery_2565 (KEGG: ana:alr2570 hypothetical protein); Tery_2576 (KEGG: ava:Ava_0372 hypothetical protein); Tery_2682 (KEGG: ava:Ava_2986 hypothetical protein); Tery_2897 (PFAM: protein of unknown function DUF1400); Tery_3392 (KEGG: ava:Ava_3212 hypothetical protein); Tery_3442 (PFAM: lipolytic enzyme, G-D-S-L); Tery_3496 (KEGG: syn:slr0645 hypothetical protein); Tery_3559 (PFAM: PpiC-type peptidyl-prolyl cis-trans isomerase); Tery_3565 (KEGG: ana:alr3996 hypothetical protein); Tery_3616 (PFAM: regulatory protein, Crp); Tery_3743 (KEGG: syn:slr1557 hypothetical protein); Tery_3762 (Conserved hypothetical protein); Tery_3788 (KEGG: ava:Ava_2786 hypothetical protein); Tery_3840 (KEGG: ana:alr4172 hypothetical protein); Tery_4003 (Zn-dependent protease with chaperone function-like); Tery_4020 (KEGG: ava:Ava_2850 hypothetical protein); Tery_4064 (Thioesterase superfamily); Tery_4116 (PHA accumulation regulator DNA-binding-like); Tery_4630 (PFAM: NAD-dependent epimerase/dehydratase 3-beta hydroxysteroid dehydr)
Mostly uncharacterized, incl. Peptidase M48, and tRNA wobble uridine modification: Tery_0072 (PFAM: HEAT domain containing protein PBS lyase HEAT-like repeat); Tery_0323 (KEGG: ana:all2736 hypothetical protein); Tery_0643 (KEGG: ava:Ava_4219 hypothetical protein); Tery_0676 (KEGG: ava:Ava_1264 hypothetical protein); Tery_1066 (KEGG: syn:slr0554 hypothetical protein); Tery_1337 (FHA domain containing protein); Tery_1403 (PFAM: TPR repeat); Tery_1600 (KEGG: ana:all1164 hypothetical protein); Tery_1820 (KEGG: ana:asr0243 hypothetical protein); Tery_1848 (KEGG: syn:ssr2060 hypothetical protein); Tery_2018 (PFAM: FAD dependent oxidoreductase); Tery_2121 (KEGG: syn:sll1150 hypothetical protein); Tery_2195 (KEGG: ava:Ava_3523 hypothetical protein); Tery_2196 (PFAM: peptidase S8 and S53, subtilisin, kexin, sedolisin); Tery_2245 (KEGG: ava:Ava_3631 hypothetical protein); Tery_2372 (KEGG: ana:all3530 hypothetical protein); Tery_2380 (PFAM: GTP-binding protein, HSR1-related); Tery_2404 (PFAM: protein of unknown function DUF218); Tery_2564 (PFAM: Penicillinase repressor); Tery_2565 (KEGG: ana:alr2570 hypothetical protein); Tery_2576 (KEGG: ava:Ava_0372 hypothetical protein); Tery_2682 (KEGG: ava:Ava_2986 hypothetical protein); Tery_2897 (PFAM: protein of unknown function DUF1400); Tery_3392 (KEGG: ava:Ava_3212 hypothetical protein); Tery_3442 (PFAM: lipolytic enzyme, G-D-S-L); Tery_3496 (KEGG: syn:slr0645 hypothetical protein); Tery_3559 (PFAM: PpiC-type peptidyl-prolyl cis-trans isomerase); Tery_3565 (KEGG: ana:alr3996 hypothetical protein); Tery_3616 (PFAM: regulatory protein, Crp); Tery_3743 (KEGG: syn:slr1557 hypothetical protein); Tery_3788 (KEGG: ava:Ava_2786 hypothetical protein); Tery_4003 (Zn-dependent protease with chaperone function-like); Tery_4020 (KEGG: ava:Ava_2850 hypothetical protein); Tery_4064 (Thioesterase superfamily); Tery_4116 (PHA accumulation regulator DNA-binding-like); Tery_4630 (PFAM: NAD-dependent epimerase/dehydratase 3-beta hydroxysteroid dehydr)
Mostly uncharacterized, incl. Carboxylic ester hydrolase activity, and Cell-cell adhesion: Tery_0323 (KEGG: ana:all2736 hypothetical protein); Tery_0643 (KEGG: ava:Ava_4219 hypothetical protein); Tery_0676 (KEGG: ava:Ava_1264 hypothetical protein); Tery_1337 (FHA domain containing protein); Tery_1403 (PFAM: TPR repeat); Tery_1600 (KEGG: ana:all1164 hypothetical protein); Tery_1848 (KEGG: syn:ssr2060 hypothetical protein); Tery_2018 (PFAM: FAD dependent oxidoreductase); Tery_2121 (KEGG: syn:sll1150 hypothetical protein); Tery_2245 (KEGG: ava:Ava_3631 hypothetical protein); Tery_2682 (KEGG: ava:Ava_2986 hypothetical protein); Tery_2897 (PFAM: protein of unknown function DUF1400); Tery_3392 (KEGG: ava:Ava_3212 hypothetical protein); Tery_3442 (PFAM: lipolytic enzyme, G-D-S-L); Tery_3496 (KEGG: syn:slr0645 hypothetical protein); Tery_3559 (PFAM: PpiC-type peptidyl-prolyl cis-trans isomerase); Tery_3565 (KEGG: ana:alr3996 hypothetical protein); Tery_3616 (PFAM: regulatory protein, Crp); Tery_3743 (KEGG: syn:slr1557 hypothetical protein); Tery_4003 (Zn-dependent protease with chaperone function-like); Tery_4020 (KEGG: ava:Ava_2850 hypothetical protein); Tery_4064 (Thioesterase superfamily); Tery_4116 (PHA accumulation regulator DNA-binding-like); Tery_4630 (PFAM: NAD-dependent epimerase/dehydratase 3-beta hydroxysteroid dehydr)
